MapMan bin: Cell cycle organisation > cell cycle control
Species: Selaginella moellendorffii
Database: MapMan bin assignment (PLAZA 5.0)
Identifier: 13.1
Parent bin: Cell cycle organisation
Child terms with annotated genes: Cell cycle organisation > cell cycle control > cyclin-dependent regulation (33); Cell cycle organisation > cell cycle control > regulation (13)

Cell cycle organisation > cell cycle control > cyclin-dependent regulation (33):
- SMO116G0276
- SMO118G0331
- SMO134G0033
- SMO134G0123
- SMO137G0347
- SMO137G0349
- SMO143G0048
- SMO143G0246
- SMO143G0289
- SMO145G0249
- SMO147G0024
- SMO171G0112
- SMO196G0089
- SMO196G0179
- SMO203G0017
- SMO203G0265
- SMO254G0004
- SMO269G0010
- SMO287G0022
- SMO340G0302
- SMO343G0023
- SMO347G0214
- SMO347G0553
- SMO351G0492
- SMO356G0285
- SMO356G0704
- SMO358G0262
- SMO364G0238
- SMO367G0159
- SMO367G0337
- SMO367G0440
- SMO367G0761
- SMO367G1055

Cell cycle organisation > cell cycle control > regulation (13):
- SMO239G0006
- SMO133G0001
- SMO196G0237
- SMO361G0471
- SMO196G0171
- SMO134G0004
- SMO228G0135
- SMO356G0328
- SMO364G0359
- SMO347G0358
- SMO201G0239
- SMO116G0459
- SMO141G0281
